Two-component system - Cyanobacterium aponinum
KEGG pathway can02020
Organism: Cyanobacterium aponinum (Prokaryotes > Bacteria > Cyanobacteriota > Cyanobacterium)
Projected from a reference pathway through KEGG orthologs, so not all of it need apply to this organism.
Class: Environmental Information Processing > Signal transduction

## Interactions and regulation (reference wiring, genes placed by orthology)
  Key: -> activation, -| inhibition, => induced expression, =| repressed expression, --- binding, -+- dissociation, ..> indirect effect, -/- lost interaction, ... state change.
  Orthophosphate is linked to Cyan10605_3066 [phoR]/Cyan10605_3163 [phoR] (relation type not given)
  Cyan10605_3066 [phoR]/Cyan10605_3163 [phoR] -> Cyan10605_1699 [phoB] (phosphorylation)
  Potassium cation -> Cyan10605_2262 [kdpD]
  Manganese is linked to Cyan10605_2752 [manS] (relation type not given)
  Cyan10605_2752 [manS] -> Cyan10605_0560 [manR] (phosphorylation)
  Cyan10605_0560 [manR] =| Cyan10605_1666 [mntC]; Cyan10605_1667 [mntA]; Cyan10605_1668 [mntB]
  Cyan10605_3077 [sasA] -> Cyan10605_0735 [rpaA] (phosphorylation)
  the complex of Cyan10605_1987 [pilJ]/Cyan10605_2951 [pilJ] + Cyan10605_1986 [pilI] -> Cyan10605_1984 [pilG]/Cyan10605_2673 [pilG]; Cyan10605_0616 [pilH]/Cyan10605_1985 [pilH]/Cyan10605_2953 [pilH] (phosphorylation)
  the complex of Cyan10605_2598 [pixI]/Cyan10605_3204 [pixI] + Cyan10605_2378 [pixJ]/Cyan10605_2379 [pixJ]/Cyan10605_3203 [pixJ] + Cyan10605_0833 [pixL]/Cyan10605_3201 [pixL] -> Cyan10605_0647 [pixG] group (Cyan10605_0647 [pixG], Cyan10605_1825 [pixG], Cyan10605_2596 [pixG], Cyan10605_3200 [pixG], Cyan10605_3461 [pixG]); Cyan10605_2597 [pixH]/Cyan10605_3205 [pixH] (phosphorylation)

## Genes
  Cyan10605_3066: histidine kinase [K07636; EC 2.7.13.3]
  Cyan10605_3163: histidine kinase [K07636; EC 2.7.13.3]
  Cyan10605_1699: two component transcriptional regulator, winged helix family [K07657]
  Cyan10605_0533: phosphate ABC transporter substrate-binding protein, PhoT family [K02040]
  Cyan10605_2246: phosphate ABC transporter substrate-binding protein, PhoT family [K02040]
  Cyan10605_2435: phosphate ABC transporter substrate-binding protein, PhoT family [K02040]
  Cyan10605_2796: phosphate ABC transporter substrate-binding protein, PhoT family [K02040]
  Cyan10605_2262: Osmosensitive K channel His kinase sensor [K07646; EC 2.7.13.3]
  Cyan10605_2258: Potassium-transporting ATPase A chain [K01546]
  Cyan10605_2255: Potassium-transporting ATPase B chain [K01547; EC 7.2.2.6]
  Cyan10605_2253: Potassium-transporting ATPase C chain [K01548]
  Cyan10605_1394: cytochrome oxidase assembly [K02259; EC 1.17.99.9]
  Cyan10605_2752: integral membrane sensor signal transduction histidine kinase [K11520; EC 2.7.13.3]
  Cyan10605_0560: two component transcriptional regulator, winged helix family [K11521]
  Cyan10605_1666: periplasmic solute binding protein [K11601]
  Cyan10605_1667: Phosphonate-transporting ATPase [K11603; EC 7.2.2.5]
  Cyan10605_1668: ABC-3 protein [K11602]
  Cyan10605_2215: multi-sensor signal transduction histidine kinase [K07769; EC 2.7.13.3]
  Cyan10605_3077: histidine kinase [K08479; EC 2.7.13.3]
  Cyan10605_0735: two component transcriptional regulator, winged helix family [K10697]
  Cyan10605_1525: two component transcriptional regulator, winged helix family [K11329]
  Cyan10605_2128: D-Ala-D-Ala dipeptidase [K08641; EC 3.4.13.22]
  Cyan10605_1449: D-Ala-D-Ala carboxypeptidase [K07260; EC 3.4.17.14]
  Cyan10605_2566: Malate dehydrogenase (oxaloacetate-decarboxylating) (NADP(+)) [K00027; EC 1.1.1.38]
  Cyan10605_2561: major facilitator superfamily MFS_1 [K08177]
  Cyan10605_2111: nitrogen regulatory protein P-II family [K04751]
  Cyan10605_1849: L-glutamine synthetase [K01915; EC 6.3.1.2]
  Cyan10605_2505: glutamine synthetase catalytic region [K01915; EC 6.3.1.2]
  Cyan10605_1214: hypothetical protein [K02650]
  Cyan10605_1215: pilin polypeptide [K02650]
  Cyan10605_2952: CheW protein [K03408]
  Cyan10605_1987: methyl-accepting chemotaxis sensory transducer [K02660]
  Cyan10605_2951: methyl-accepting chemotaxis sensory transducer [K02660]
  Cyan10605_1986: CheW domain protein [K02659]
  Cyan10605_1984: response regulator receiver protein [K02657]
  Cyan10605_2673: hypothetical protein [K02657]
  Cyan10605_0616: response regulator receiver protein [K02658]
  Cyan10605_1985: response regulator receiver protein [K02658]
  Cyan10605_2953: response regulator receiver protein [K02658]
  Cyan10605_2378: methyl-accepting chemotaxis sensory transducer with GAF sensor [K11525]
  Cyan10605_2379: methyl-accepting chemotaxis sensory transducer with GAF sensor [K11525]
  Cyan10605_3203: methyl-accepting chemotaxis sensory transducer [K11525]
  Cyan10605_2598: CheW protein [K11524]
  Cyan10605_3204: CheW protein [K11524]
  Cyan10605_0833: CheA signal transduction histidine kinase [K11526]
  Cyan10605_3201: CheA signal transduction histidine kinase [K11526]
  Cyan10605_0647: two-component response regulator [K11522]
  Cyan10605_1825: response regulator receiver protein [K11522]
  Cyan10605_2596: response regulator receiver protein [K11522]
  Cyan10605_3200: response regulator receiver protein [K11522]
  Cyan10605_3461: response regulator receiver protein [K11522]
  Cyan10605_2597: response regulator receiver protein [K11523]
  Cyan10605_3205: response regulator receiver protein [K11523]
  Cyan10605_0723: response regulator receiver protein [K11443]
  Cyan10605_1265: Extracellular solute-binding protein, family 7 [K11688]
  Cyan10605_2199: Tripartite ATP-independent periplasmic transporter DctQ component [K11689]
  Cyan10605_0884: TRAP dicarboxylate transporter, DctM subunit [K11690]
  Cyan10605_1702: putative transcriptional regulator, Crp/Fnr family [K10914]
  Cyan10605_2207: putative transcriptional regulator, Crp/Fnr family [K10914]
  Cyan10605_2985: GAF sensor hybrid histidine kinase [K11356; EC 2.7.13.3]
  Cyan10605_1133: cytochrome bd plastoquinol oxidase subunit 1 apoprotein [K00425; EC 7.1.1.7]
  Cyan10605_1134: cytochrome bd plastoquinol oxidase subunit 2 apoprotein [K00426; EC 7.1.1.7]
  Cyan10605_0364: polysaccharide export protein [K01991]
  Cyan10605_1647: polysaccharide export protein [K01991]
  Cyan10605_0225: protein tyrosine phosphatase [K25307; EC 3.1.3.48]
  Cyan10605_0756: UDP-N-Acetylglucosamine 2-epimerase [K01791; EC 5.1.3.14]
